Pentose phosphate pathway in Paenarthrobacter aurescens TC1 ATCC BAA-1386

Genome GCF_000014925.1 (Actinomycetota); 7 of 8 orthologous groups present.

- Zwf, Glucose-6-phosphate dehydrogenase (COG0364; EC 1.1.1.49): AAUR_RS10445 (WP_011774782.1, 518 aa), AAUR_RS12265 (WP_043806157.1, 466 aa)
- Pgl, 6-phosphogluconolactonase (COG0363; EC 3.1.1.31): AAUR_RS10435 (WP_014921873.1, 256 aa), AAUR_RS12865 (WP_014922160.1, 260 aa)
- Gnd, 6-phosphogluconate dehydrogenase (COG0362; EC 1.1.1.44): AAUR_RS12065 (WP_043806147.1, 478 aa)
- Rpe, Ribulose-5-phosphate 3-epimerase (COG0036; EC 5.1.3.1): AAUR_RS09105 (WP_011774520.1, 224 aa)
- RpiB, Ribose 5-phosphate isomerase B (COG0698; EC 5.3.1.6): AAUR_RS05510 (WP_011773838.1, 160 aa), AAUR_RS11910 (WP_167532122.1, 146 aa), AAUR_RS20635 (WP_011776727.1, 152 aa)
- TktA, Transketolase (COG0021; EC 2.2.1.1): AAUR_RS10460 (WP_238324302.1, 708 aa)
- TalB, Transaldolase (COG0176; EC 2.2.1.2): AAUR_RS10455 (WP_011774784.1, 372 aa)
Not found in this genome: RpiA (COG0120)
